EMBL GEMs Pseudaminobacter manganicus JH 7: Lipids
Organism: Pseudaminobacter manganicus JH 7
5 reactions and 1 gene.
The model file names no subsystems; reactions are grouped by the subsystem or pathway that their identifiers have in BiGG, VMH, KEGG or MetaCyc, so a group may be only a fragment of its pathway.

1. Acetyl CoA C acyltransferase  decanoyl CoA (ACACT5r_1), EC 2.3.1.16
   Acetyl-CoA + Decanoyl CoA <=> 3-Oxododecanoyl-CoA + CoA  (cytosol)

2. Acetyl CoA C acyltransferase  dodecanoyl CoA (ACACT6r_1)
   Acetyl-CoA + Dodecanoyl CoA n C120CoA <=> 3-Oxotetradecanoyl-CoA + CoA  (cytosol)

3. Acyl CoA dehydrogenase  2 methylbutnoyl CoA (ACOAD20), EC 1.3.99.2
   O2 + 2 2-Methylbutanoyl-CoA => 2 H2O + 2 Trans-2-Methylbut-2-enoyl-CoA  (cytosol)
   Genes: WP_080917766.1

4. Acyl CoA dehydrogenase  decanoyl CoA (ACOAD4_1), EC 1.1.1, 1.3.99.3
   NAD+ + Decanoyl CoA <=> Trans-Dec-2-enoyl-CoA + H+ + NADH  (cytosol)
   Genes: WP_080917766.1

5. Acyl CoA dehydrogenase  dodecanoyl CoA (ACOAD5_1)
   NAD+ + Dodecanoyl CoA n C120CoA <=> H+ + NADH + Trans Dodec 2 enoyl CoA  (cytosol)
   Genes: WP_080917766.1